Pathway: Thiamine metabolism - Citrobacter farmeri
KEGG pathway cfar00730
Organism: Citrobacter farmeri (Prokaryotes > Bacteria > Enterobacteria > Citrobacter)
Derived from the reference map by orthology, which does not show that the pathway is active here.
Class: Metabolism > Metabolism of cofactors and vitamins

Thiamine biosynthesis, prokaryotes, AIR (+ DXP/tyrosine) => TMP/TPP (module M00127, complete in this genome):
1. Sulfur-carrier protein => Adenylyl-[sulfur-carrier protein]. Sulfur-carrier protein + ATP <=> Adenylyl-[sulfur-carrier protein] + Diphosphate (R07459, EC 2.7.7.73). Catalysed by sulfur carrier protein ThiS adenylyltransferase: CI104_23725.
2. Adenylyl-[sulfur-carrier protein] => Thiocarboxy-[sulfur-carrier protein]. [Enzyme]-S-sulfanylcysteine + Adenylyl-[sulfur-carrier protein] + Reduced acceptor <=> AMP + Thiocarboxy-[sulfur-carrier protein] + [Enzyme]-cysteine + Acceptor (R07461, EC 2.8.1.4). Catalysed by tRNA uracil 4-sulfurtransferase: CI104_06315.
3. New starting compound: L-Tyrosine => Iminoglycine. L-Tyrosine + S-Adenosyl-L-methionine + Reduced acceptor <=> Iminoglycine + 4-Cresol + 5'-Deoxyadenosine + L-Methionine + Acceptor (R10246, EC 4.1.99.19). Catalysed by 2-iminoacetate synthase: CI104_23740.
4. 1-Deoxy-D-xylulose 5-phosphate + Iminoglycine + Thiocarboxy-[sulfur-carrier protein] => 2-[(2R,5Z)-2-Carboxy-4-methylthiazol-5(2H)-ylidene]ethyl phosphate. 1-Deoxy-D-xylulose 5-phosphate + Iminoglycine + Thiocarboxy-[sulfur-carrier protein] <=> 2-[(2R,5Z)-2-Carboxy-4-methylthiazol-5(2H)-ylidene]ethyl phosphate + Sulfur-carrier protein + 2 H2O (R10247, EC 2.8.1.10). Catalysed by thiazole synthase: CI104_23735.
5. 2-[(2R,5Z)-2-Carboxy-4-methylthiazol-5(2H)-ylidene]ethyl phosphate => 2-(2-Carboxy-4-methylthiazol-5-yl)ethyl phosphate. Reaction R09977. No gene is listed for this step.
6. New starting compound: Aminoimidazole ribotide => 4-Amino-2-methyl-5-(phosphooxymethyl)pyrimidine. Aminoimidazole ribotide + S-Adenosyl-L-methionine <=> 4-Amino-2-methyl-5-(phosphooxymethyl)pyrimidine + 5'-Deoxyadenosine + L-Methionine + Formate + CO (R03472, EC 4.1.99.17). Catalysed by phosphomethylpyrimidine synthase: CI104_23715.
7. 4-Amino-2-methyl-5-(phosphooxymethyl)pyrimidine => 4-Amino-5-hydroxymethyl-2-methylpyrimidine diphosphate. ATP + 4-Amino-2-methyl-5-(phosphooxymethyl)pyrimidine <=> ADP + 4-Amino-5-hydroxymethyl-2-methylpyrimidine diphosphate (R04509, EC 2.7.4.7). Catalysed by hydroxymethylpyrimidine/phosphomethylpyrimidine kinase: thiD (CI104_16675).
8. 4-Amino-5-hydroxymethyl-2-methylpyrimidine diphosphate + 2-(2-Carboxy-4-methylthiazol-5-yl)ethyl phosphate => Thiamin monophosphate. 4-Amino-5-hydroxymethyl-2-methylpyrimidine diphosphate + 2-(2-Carboxy-4-methylthiazol-5-yl)ethyl phosphate <=> Thiamin monophosphate + Diphosphate + CO2 (R10712, EC 2.5.1.3). Catalysed by thiamine-phosphate pyrophosphorylase: CI104_23720.
9. Thiamin monophosphate => Thiamin diphosphate. ATP + Thiamin monophosphate <=> ADP + Thiamin diphosphate (R00617, EC 2.7.4.16). Catalysed by thiamine-monophosphate kinase: CI104_06285.

Thiamine salvage pathway, HMP/HET => TMP (module M00899, complete in this genome):
1. 5-(2-Hydroxyethyl)-4-methylthiazole => 4-Methyl-5-(2-phosphooxyethyl)thiazole. ATP + 5-(2-Hydroxyethyl)-4-methylthiazole <=> ADP + 4-Methyl-5-(2-phosphooxyethyl)thiazole (R04448, EC 2.7.1.50). Catalysed by hydroxyethylthiazole kinase: CI104_16680.
2. New starting compound: 4-Amino-5-hydroxymethyl-2-methylpyrimidine => 4-Amino-2-methyl-5-(phosphooxymethyl)pyrimidine. ATP + 4-Amino-5-hydroxymethyl-2-methylpyrimidine <=> ADP + 4-Amino-2-methyl-5-(phosphooxymethyl)pyrimidine (R03471, EC 2.7.1.49). Catalysed by hydroxymethylpyrimidine/phosphomethylpyrimidine kinase: thiD.
3. 4-Amino-2-methyl-5-(phosphooxymethyl)pyrimidine => 4-Amino-5-hydroxymethyl-2-methylpyrimidine diphosphate. Reaction R04509 (thiD), as in step 7 of module M00127.
4. 4-Amino-5-hydroxymethyl-2-methylpyrimidine diphosphate + 4-Methyl-5-(2-phosphooxyethyl)thiazole => Thiamin monophosphate. 4-Amino-5-hydroxymethyl-2-methylpyrimidine diphosphate + 4-Methyl-5-(2-phosphooxyethyl)thiazole <=> Diphosphate + Thiamin monophosphate (R03223, EC 2.5.1.3). Catalysed by thiamine-phosphate pyrophosphorylase: CI104_23720.

Further reactions:
  Thiamin monophosphate => Thiamine. Thiamin monophosphate + H2O <=> Thiamine + Orthophosphate (R02135, EC 3.1.3.1, 3.1.3.100). Catalysed by alkaline phosphatase: CI104_06065; ribosome biogenesis GTPase / thiamine phosphate phosphatase: CI104_22590.
  Thiamin diphosphate => Thiamin monophosphate. Thiamin diphosphate + H2O <=> Thiamin monophosphate + Orthophosphate (R00615, EC 3.6.1.-). Catalysed by ribosome biogenesis GTPase / thiamine phosphate phosphatase: CI104_22590.
  Thiamin diphosphate => Thiamin triphosphate. Thiamin diphosphate + ADP <=> Thiamin triphosphate + AMP (R11319, EC 2.7.4.3). Catalysed by adenylate kinase: CI104_06645.
  Thiamine => Thiamin monophosphate. ATP + Thiamine <=> ADP + Thiamin monophosphate (R02134, EC 2.7.1.89). Catalysed by thiamine kinase: CI104_10600.
  D-Glyceraldehyde 3-phosphate + Pyruvate => 1-Deoxy-D-xylulose 5-phosphate. Pyruvate + D-Glyceraldehyde 3-phosphate <=> 1-Deoxy-D-xylulose 5-phosphate + CO2 (R05636, EC 2.2.1.7). Catalysed by 1-deoxy-D-xylulose-5-phosphate synthase: CI104_06300.
  [Enzyme]-cysteine + L-Cysteine => [Enzyme]-S-sulfanylcysteine. [Enzyme]-cysteine + L-Cysteine <=> [Enzyme]-S-sulfanylcysteine + L-Alanine (R07460, EC 2.8.1.7). Catalysed by cysteine desulfurase: CI104_18620.

Modules complete in this genome:
  Thiamine biosynthesis, prokaryotes, AIR (+ DXP/tyrosine) => TMP/TPP (M00127)
  Thiamine salvage pathway, HMP/HET => TMP (M00899)
